Organism: Mus musculus (translated from human by orthology)
Evidence: text mining, prediction, high-throughput screens or automatic expansion of pathway diagrams; not curated as such by hand

Text-mined or predicted regulation:
Prkca acts on [this gene product] [NetworKIN; PMID 17570479]
Ar (Androgen receptor) regulates transcription of [this gene product] [HTRIdb, PAZAR, DoRothEA confidence D; PMID 20610535]
Gli1 (Transcription activator GLI1) represses transcription of [this gene product] [TFactS, DoRothEA confidence D; PMID 18924150]
Stat1 regulates transcription of [this gene product] [PAZAR, DoRothEA confidence D; PMID 17558387]
Transcription factors without a cited paper, each regulates transcription of [this gene product]: Batf, Cbx2, Foxo1, Glyr1, Hnf1b, Klf4, Mef2c, Nr3c1, Pax6, Prox1, Rfx5, Runx3, Sox11, Zc3h8, Zhx1, Znf750 [ReMap, DoRothEA confidence D]; Cebpa, Ctcf, E2f4, Fos, Foxa1, Foxp1, Gata2, Gata3, Hnf4a, Prdm14, Tfap2c, Tp53, Znf263 [PAZAR, DoRothEA confidence D]; Ets1 [ARACNe-GTEx, PAZAR, DoRothEA confidence D]; Mitf [ARACNe-GTEx, PAZAR, ReMap, DoRothEA confidence B]; Otx2, Sox10 [JASPAR, ReMap, DoRothEA confidence C]; Prdm1 [ARACNe-GTEx, ReMap, DoRothEA confidence C]; Sox2 [HOCOMOCO, PAZAR, DoRothEA confidence C]; Srf [ENCODE-proximal]

Target: Myo1e
Identifier: E9Q634
Protein name: Unconventional myosin-Ie